Organism: Carica papaya
Source: PlantRegMap
Method: promoter motif matches that lie in conserved elements or pass the FunTFBS conservation filter

Targets with a functional binding site (FunTFBS) (9):
evm.TU.supercontig_10.231, evm.TU.supercontig_10.232, evm.TU.supercontig_1028.1, evm.TU.supercontig_1028.2, evm.TU.supercontig_116.19, evm.TU.supercontig_152.60, evm.TU.supercontig_26.225, evm.TU.supercontig_423.4, evm.TU.supercontig_7.240

Targets with a motif in a conserved element (105):
evm.TU.contig_27490, evm.TU.supercontig_0.62, evm.TU.supercontig_1.13, evm.TU.supercontig_10.157, evm.TU.supercontig_104.30, evm.TU.supercontig_104.44, evm.TU.supercontig_104.63, evm.TU.supercontig_105.2, evm.TU.supercontig_106.118, evm.TU.supercontig_107.106, evm.TU.supercontig_11.73, evm.TU.supercontig_114.11, evm.TU.supercontig_115.23, evm.TU.supercontig_1160.1, evm.TU.supercontig_12.261, evm.TU.supercontig_12.28, evm.TU.supercontig_12.290, evm.TU.supercontig_12.83, evm.TU.supercontig_127.42, evm.TU.supercontig_13.114, evm.TU.supercontig_13.219, evm.TU.supercontig_130.9, evm.TU.supercontig_131.38, evm.TU.supercontig_142.12, evm.TU.supercontig_1450.1,
evm.TU.supercontig_146.19, evm.TU.supercontig_147.28, evm.TU.supercontig_15.7, evm.TU.supercontig_151.46, evm.TU.supercontig_169.26, evm.TU.supercontig_17.104, evm.TU.supercontig_17.32, evm.TU.supercontig_179.55, evm.TU.supercontig_18.78, evm.TU.supercontig_187.14, evm.TU.supercontig_19.116, evm.TU.supercontig_190.16, evm.TU.supercontig_190.25, evm.TU.supercontig_199.11, evm.TU.supercontig_2.231, evm.TU.supercontig_2.287, evm.TU.supercontig_2.79, evm.TU.supercontig_200.25, evm.TU.supercontig_209.1, evm.TU.supercontig_21.178, evm.TU.supercontig_21.192, evm.TU.supercontig_21.230, evm.TU.supercontig_210.1, evm.TU.supercontig_22.52, evm.TU.supercontig_23.163,
evm.TU.supercontig_26.182, evm.TU.supercontig_263.11, evm.TU.supercontig_284.7, evm.TU.supercontig_292.1, evm.TU.supercontig_3.440, evm.TU.supercontig_3.486, evm.TU.supercontig_33.126, evm.TU.supercontig_34.142, evm.TU.supercontig_34.41, evm.TU.supercontig_36.12, evm.TU.supercontig_36.201, evm.TU.supercontig_37.127, evm.TU.supercontig_442.1, evm.TU.supercontig_443.2, evm.TU.supercontig_46.4, evm.TU.supercontig_48.150, evm.TU.supercontig_48.177, evm.TU.supercontig_48.178, evm.TU.supercontig_48.18, evm.TU.supercontig_48.67, evm.TU.supercontig_49.116, evm.TU.supercontig_5.279, evm.TU.supercontig_5.99, evm.TU.supercontig_523.4, evm.TU.supercontig_53.66,
evm.TU.supercontig_582.2, evm.TU.supercontig_6.210, evm.TU.supercontig_6.232, evm.TU.supercontig_6.414, evm.TU.supercontig_62.47, evm.TU.supercontig_65.125, evm.TU.supercontig_65.46, evm.TU.supercontig_66.34, evm.TU.supercontig_68.25, evm.TU.supercontig_7.132, evm.TU.supercontig_7.134, evm.TU.supercontig_7.136, evm.TU.supercontig_7.15, evm.TU.supercontig_7.76, evm.TU.supercontig_75.66, evm.TU.supercontig_76.22, evm.TU.supercontig_8.181, evm.TU.supercontig_8.295, evm.TU.supercontig_80.89, evm.TU.supercontig_80.94, evm.TU.supercontig_81.120, evm.TU.supercontig_84.20, evm.TU.supercontig_85.59, evm.TU.supercontig_86.75, evm.TU.supercontig_9.109,
evm.TU.supercontig_9.241, evm.TU.supercontig_9.48, evm.TU.supercontig_9.49, evm.TU.supercontig_909.1, gevm.TU.contig_28770.3

Regulon: evm.TU.supercontig_1.335 targets
